Organism: Rubellimicrobium mesophilum DSM 19309. Proteins placed by automatic annotation (unreviewed entries).

Sub-pathway: UDP-alpha-D-glucuronate from UDP-alpha-D-glucose
Step 1 of 1: UDP-glucose 6-dehydrogenase (EC 1.1.1.22). Genes: Rumeso_03406 (A0A017HLR9)
  UDP-alpha-D-glucose + 2 NAD(+) + H2O = UDP-alpha-D-glucuronate + 2 NADH + 3 H(+) [RHEA:23596]

Pathway: UDP-alpha-D-glucuronate biosynthesis (nucleotide-sugar biosynthesis) in Rubellimicrobium mesophilum DSM 19309.
